L-threonine biosynthesis in Vagococcus teuberi

Class: Amino-acid biosynthesis. Proteins placed by automatic annotation (unreviewed entries).

Sub-pathway: L-threonine from L-aspartate
Step 1 of 5: aspartate kinase (EC 2.7.2.4). Genes: BHY08_05870 (A0A1J0A631), BHY08_09520 (A0A1J0A7W0)
  L-aspartate + ATP = 4-phospho-L-aspartate + ADP [RHEA:23776]
Step 2 of 5: aspartate-semialdehyde dehydrogenase (EC 1.2.1.11). Genes: asd (BHY08_05875, A0A1J0A639)
  L-aspartate 4-semialdehyde + phosphate + NADP(+) = 4-phospho-L-aspartate + NADPH + H(+) [RHEA:24284]
Step 3 of 5: homoserine dehydrogenase (EC 1.1.1.3). Genes: BHY08_05865 (A0A1J0A641)
  L-homoserine + NADP(+) = L-aspartate 4-semialdehyde + NADPH + H(+) [RHEA:15761]
Step 4 of 5: homoserine kinase (EC 2.7.1.39). Genes: thrB (BHY08_05855, A0A1J0A656)
  L-homoserine + ATP = O-phospho-L-homoserine + ADP + H(+) [RHEA:13985]
